Cobalamine/B12 biosynthesis in Alicycliphilus denitrificans K601

Genome GCF_000204645.1 (Betaproteobacteria); 11 of 24 orthologous groups present.

- CysG, Uroporphyrinogen-III C-methyltransferase (COG0007; EC 2.1.1.107): ALIDE2_RS11720 (WP_013518995.1, 275 aa), ALIDE2_RS12915 (WP_013722237.1, 253 aa)
- CobB, Cobyrinic acid a,c-diamide synthase (COG1797; EC 6.3.5.9;EC6.3.5.11): ALIDE2_RS05665 (WP_013721604.1, 450 aa)
- CobN, Cobalamin biosynthesis protein CobN, Mg-chelatase (COG1429; EC 6.6.1.2): ALIDE2_RS18115 (WP_013722823.1, 1355 aa)
- BtuR, ATP:corrinoid adenosyltransferase (COG2109; EC 2.5.1.17): ALIDE2_RS05690 (WP_013520109.1, 189 aa)
- PduO, Cob(II)alamin adenosyltransferase (COG2096; EC 2.5.1.17): ALIDE2_RS00350 (WP_013517002.1, 191 aa)
- CobQ, Cobyric acid synthase (COG1492; EC 6.3.5.10): ALIDE2_RS06000 (WP_013721632.1, 490 aa)
- CbiB, Cobalamin biosynthesis protein CobD/CbiB (COG1270; EC 6.3.1.10): ALIDE2_RS05990 (WP_013520049.1, 324 aa), ALIDE2_RS18255 (WP_013518088.1, 329 aa)
- CobU, Adenosyl cobinamide kinase/adenosyl cobinamide phosphate guanylyltransferase (COG2087; EC 2.7.7.62;EC 2.7.1.156): ALIDE2_RS05670 (WP_013721605.1, 194 aa)
- CobS, Cobalamin synthase CobS (adenosylcobinamide-GDP ribazoletransferase) (COG0368; EC 2.7.8.26): ALIDE2_RS03780 (WP_013517696.1, 272 aa)
- SirB, Sirohydrochlorin ferrochelatase (COG2138; EC 4.99.1.3): ALIDE2_RS11750 (WP_013519000.1, 126 aa)
- CobT, NaMN:DMB phosphoribosyltransferase (COG2038; EC 2.4.2.21): ALIDE2_RS06005 (WP_013520046.1, 352 aa)
Not found in this genome: CobF (COG2243), CobJ (COG1010), CobM (COG2875), CobK (COG2099), CobL (COG2241), CobL (COG2242), CobH (COG2082), CobT2 (COG4547), CobY (COG2266), CbiK (COG4822), CbiG (COG2073), CbiD (COG1903), CbiZ (COG1865)
